One subsystem of EMBL GEMs Prevotella corporis DSM 18810 JCM 8529, a genome-scale metabolic model of Prevotella corporis DSM 18810 JCM 8529: 3 reactions.
The model file names no subsystems; reactions are grouped by the subsystem or pathway that their identifiers have in BiGG, VMH, KEGG or MetaCyc, so a group may be only a fragment of its pathway.

1. Galactose 1 phosphate uridylyltransferase, EC 2.7.7.64
   Alpha-D-Galactose 1-phosphate + H+ + UTP ⇌ Diphosphate + UDPgalactose  (cytosol)

2. Beta-glucuronidase (tryptophanyl)
   H2O + Tryptophanyl-beta-D-glucuronide → D-Glucuronate + H+ + L-Tryptophan  (cytosol)

3. Glucuronosyltransferase (tryptophanyl)
   L-Tryptophan + UDP-D-glucuronate ⇌ UDP + Tryptophanyl-beta-D-glucuronide  (cytosol)

Subsystem: Galactose metabolism